Clusters of the STRING functional association network
Organism: Nitratireductor aquibiodomus

Tetrapyrrole methylase, and Cobaltochelatase activity: A33O_03288; A33O_03258; A33O_03253; A33O_03248; A33O_03243; A33O_03238; A33O_03233; cobH; A33O_03223; cobN
Tetrapyrrole methylase, and Sulfite reductase activity: A33O_03248; A33O_03238; A33O_03233; cobH; A33O_03223
Cobalamin biosynthesis, and CobB/CobQ-like glutamine amidotransferase: cobQ; cobT; cobS; A33O_03273; A33O_03198; A33O_03193; cobD; A33O_03183
Heme biosynthetic process, and Sulfate assimilation: A33O_11722; hemH; GCA_001696575_01529; cysC; cysD; hemE; A33O_13773; A33O_23654; A33O_23649; A33O_23644; cysH; GCA_001696575_03053; A33O_07267; A33O_03268; hemC; A33O_09664
Protoporphyrinogen IX metabolic process, and Uroporphyrin-III C-methyltransferase: A33O_11722; hemH; hemE; A33O_13773; A33O_07267; A33O_03268; hemC; A33O_09664
Putative NAD(P)-binding, and Sulfate assimilation: GCA_001696575_01529; cysC; A33O_23654; A33O_23644; cysH
Mixed, incl. Prosthetic group metabolic process, and Nitrate metabolic process: A33O_08421; mobA; moaA; A33O_10708; modB; modC; GCA_001696575_01531; GCA_001696575_01532; GCA_001696575_01533; GCA_001696575_01534; GCA_001696575_01535; A33O_00820; GCA_001696575_02535; GCA_001696575_02536; GCA_001696575_02537; GCA_001696575_02538; GCA_001696575_02539; GCA_001696575_02540; GCA_001696575_02541; GCA_001696575_02542; GCA_001696575_02543; A33O_19779; moaC; A33O_00080; A33O_05585; A33O_05590
Nitrate metabolic process, and Nitrogen metabolism: GCA_001696575_01531; GCA_001696575_01532; GCA_001696575_01533; GCA_001696575_01534; GCA_001696575_01535; GCA_001696575_02535; GCA_001696575_02536; GCA_001696575_02537; GCA_001696575_02538; GCA_001696575_02539; GCA_001696575_02540; GCA_001696575_02541; GCA_001696575_02542; GCA_001696575_02543
Nitrate reductase activity: GCA_001696575_02536; GCA_001696575_02537; GCA_001696575_02538; GCA_001696575_02539; GCA_001696575_02540
Mixed, incl. Rieske-like [2Fe-2S] domain, and Nitrite and sulphite reductase 4Fe-4S domain: GCA_001696575_01531; GCA_001696575_01532; GCA_001696575_01533; GCA_001696575_01534; GCA_001696575_01535
Prosthetic group metabolic process, and Molybdate ion transport: A33O_08421; mobA; moaA; A33O_10708; modB; modC; A33O_00820; A33O_19779; moaC; A33O_00080; A33O_05585; A33O_05590
Molybdenum cofactor biosynthesis, and S-adenosyl-L-methionine binding: A33O_08421; mobA; moaA; A33O_00820; moaC; A33O_00080
Mixed, incl. Methylglyoxal metabolic process, and Rhodanese Homology Domain: A33O_09021; A33O_07630; A33O_21166; A33O_14702; A33O_13128; A33O_13108; A33O_13103; A33O_13098; A33O_16809; GCA_001696575_01967; GCA_001696575_01968; GCA_001696575_02003; GCA_001696575_02004; GCA_001696575_02005; GCA_001696575_02006; A33O_22404; A33O_20176; A33O_20181; A33O_01984; gloB
Mixed, incl. Methylglyoxal metabolic process, and Thiosulphate sulfurtransferase, conserved site: A33O_09021; A33O_07630; A33O_21166; A33O_14702; A33O_13128; A33O_13108; A33O_13103; A33O_13098; A33O_16809; A33O_22404; A33O_20176; A33O_20181; A33O_01984; gloB
Thiosulphate sulfurtransferase, conserved site, and Metallo-beta-lactamase: A33O_09021; A33O_21166; A33O_14702; A33O_16809; A33O_22404
Mixed, incl. AAA domain, and Methylthiotransferase activity: lnt; A33O_19659; ybeY; A33O_19649; GCA_001696575_03127
Mixed, incl. tRNA thio-modification, and Protein-tyrosine phosphatase-like: A33O_13128; A33O_13108; A33O_13103; A33O_13098; A33O_20176; A33O_20181
Mixed, incl. Chromate transport, and Exodeoxyribonuclease V complex: GCA_001696575_01967; GCA_001696575_02003; GCA_001696575_02004; GCA_001696575_02005; GCA_001696575_02006
Mixed, incl. Thiamine diphosphate metabolic process, and Inositol phosphate dephosphorylation: A33O_16452; A33O_16447; A33O_10593; cysQ; A33O_17699; A33O_19099; A33O_19094; A33O_19089; GCA_001696575_02092; A33O_01290; A33O_01285; A33O_03103; thiE; thiG; A33O_03088; GCA_001696575_03759; A33O_03083; thiC; GCA_001696575_03920; A33O_02269; A33O_02254; A33O_02249; A33O_02244; GCA_001696575_03926; A33O_02239; A33O_02229; A33O_02224; A33O_02219; A33O_02214
Mixed, incl. Inositol phosphate dephosphorylation, and PmbA/TldA metallopeptidase domain 1: A33O_10593; cysQ; A33O_17699; A33O_19099; A33O_19094; A33O_19089; GCA_001696575_03920; A33O_02269; A33O_02254; A33O_02249; A33O_02244; GCA_001696575_03926; A33O_02239; A33O_02229; A33O_02224; A33O_02219; A33O_02214
Mixed, incl. Metallocarboxypeptidase activity, and FAD-dependent oxidoreductase 2, FAD binding domain: GCA_001696575_03920; A33O_02269; A33O_02254; A33O_02249; A33O_02244; GCA_001696575_03926
Inositol phosphate dephosphorylation: A33O_10593; cysQ; A33O_19099; A33O_19094; A33O_02239
Thiamine diphosphate metabolic process, and Organic hydroxy compound transport: A33O_16452; GCA_001696575_02092; A33O_01290; A33O_01285; A33O_03103; thiE; thiG; A33O_03088; GCA_001696575_03759; A33O_03083; thiC
Thiamine biosynthesis, and ThiS family: A33O_03103; thiE; thiG; A33O_03088; thiC
Mostly uncharacterized, incl. Membrane transport protein, and ACT domain: A33O_08716; GCA_001696575_00590; A33O_08466; A33O_08461; A33O_08456; A33O_08451; A33O_18009; A33O_18004; A33O_13388; A33O_13413; A33O_13423; A33O_13428; A33O_13433; A33O_00340; A33O_00400; A33O_00405; A33O_02743; A33O_04990; A33O_04985; GCA_001696575_03865; A33O_10179; GCA_001696575_04182; A33O_14562; A33O_14567
Mixed, incl. Membrane transport protein, and ACT domain: A33O_08716; GCA_001696575_00590; A33O_18009; A33O_18004; A33O_13433; A33O_00340; A33O_00400; A33O_00405; A33O_04990; A33O_04985; GCA_001696575_03865; A33O_10179; GCA_001696575_04182; A33O_14562; A33O_14567
Mixed, incl. ACT domain , and Alpha/beta hydrolase fold: A33O_08716; A33O_13433; A33O_04990; A33O_04985; GCA_001696575_03865
Mixed, incl. Membrane transport protein, and tRNA-dihydrouridine synthase: A33O_18009; A33O_18004; A33O_00340; A33O_00400; A33O_00405; A33O_14562; A33O_14567
Mixed, incl. Acyltransferase family, and Protein homotetramerization: A33O_13388; A33O_13413; A33O_13423; A33O_13428; A33O_02743
Mostly uncharacterized, incl. Glycosyltransferase family 25 (LPS biosynthesis protein), and Phospholipase A2: A33O_21346; A33O_21351; A33O_21356; A33O_21361; A33O_21366; A33O_21371; greA; A33O_21381; A33O_21386; GCA_001696575_00229; GCA_001696575_00230; GCA_001696575_00231; GCA_001696575_00232; A33O_16105; A33O_16110; crcB; A33O_16125; A33O_16130; GCA_001696575_00905; GCA_001696575_00906; A33O_10848; A33O_16714; A33O_16724; A33O_13318; A33O_17609; A33O_02329; A33O_02324; GCA_001696575_03911; A33O_02309; A33O_02304; A33O_02299; A33O_02059; GCA_001696575_03979; GCA_001696575_03980; GCA_001696575_03981; GCA_001696575_03982; A33O_01979; A33O_01964; A33O_01959
Mixed, incl. Glycosyltransferase family 25 (LPS biosynthesis protein), and Extensin-like, C-terminal: A33O_21346; A33O_21351; A33O_21356; A33O_21361; A33O_21366; A33O_21371; greA; A33O_21381; A33O_21386; GCA_001696575_00229; GCA_001696575_00230; GCA_001696575_00231; GCA_001696575_00232; A33O_02329; A33O_02324; GCA_001696575_03911; A33O_02309; A33O_02304; A33O_02299; A33O_02059
Mixed, incl. Glycosyltransferase family 25 (LPS biosynthesis protein), and Extensin-like, C-terminal: A33O_21351; A33O_21356; A33O_21361; A33O_21366; A33O_21371; greA; A33O_21381; A33O_21386; GCA_001696575_00229; GCA_001696575_00230; GCA_001696575_00231; GCA_001696575_00232; A33O_02059
Mixed, incl. Extensin-like, C-terminal, and Glycosyltransferase family 25 (LPS biosynthesis protein): A33O_21351; A33O_21356; A33O_21361; A33O_21366; greA; A33O_21381; A33O_21386; GCA_001696575_00229
Mixed, incl. Cellular response to pH, and CNNM, transmembrane domain: A33O_21346; A33O_02329; A33O_02324; GCA_001696575_03911; A33O_02309; A33O_02304; A33O_02299
Mixed, incl. Protein folding, and ATP-dependent peptidase activity: A33O_06055; A33O_06060; clpP; A33O_07695; A33O_10678; A33O_10673; A33O_10603; A33O_17784; groS; groL; GCA_001696575_02012; A33O_01425; GCA_001696575_02333; GCA_001696575_02335; hslV; hslU; ftsH; hslO; A33O_08146; grpE; hrcA; A33O_00265; clpS; lon; clpX; clpP-2; A33O_04960; clpB
Mixed, incl. Phospholipase A2, and DNA modification: A33O_16105; A33O_16110; crcB; A33O_16125; A33O_16130; GCA_001696575_00905; GCA_001696575_00906; A33O_10848; A33O_16714; A33O_16724; A33O_13318; A33O_17609; GCA_001696575_03979; GCA_001696575_03980; GCA_001696575_03981; GCA_001696575_03982; A33O_01979; A33O_01964; A33O_01959
Mixed, incl. Phospholipase A2, and Peptidase M50: A33O_16105; A33O_16110; crcB; A33O_16125; A33O_16130; GCA_001696575_00905; GCA_001696575_00906; A33O_10848; A33O_16714; A33O_16724; A33O_13318; A33O_17609
Mixed, incl. Peptidase M50, and RuvB-like P-loop domain: A33O_16105; A33O_16110; crcB; A33O_16125; A33O_16130
Mixed, incl. DNA modification, and Lon protease, N-terminal domain: GCA_001696575_03979; GCA_001696575_03980; GCA_001696575_03981; GCA_001696575_03982; A33O_01979; A33O_01964; A33O_01959
Protein folding, and ATP-dependent peptidase activity: clpP; A33O_17784; groS; groL; GCA_001696575_02012; A33O_01425; GCA_001696575_02333; GCA_001696575_02335; hslV; hslU; grpE; hrcA; A33O_00265; clpS; lon; clpX; clpP-2; clpB
